Pyridoxine 5'-phosphate biosynthesis in Mucilaginibacter conchicola

Class: Cofactor biosynthesis. Proteins placed by automatic annotation (unreviewed entries).

Sub-pathway: pyridoxine 5'-phosphate from D-erythrose 4-phosphate
Step 3 of 5: phosphoserine transaminase (EC 2.6.1.52). Genes: serC (D0C36_01755, A0A372NW23)
  4-(phosphooxy)-L-threonine + 2-oxoglutarate = (R)-3-hydroxy-2-oxo-4-phosphooxybutanoate + L-glutamate [RHEA:16573]
  O-phospho-L-serine + 2-oxoglutarate = 3-phosphooxypyruvate + L-glutamate [RHEA:14329]
Step 5 of 5: pyridoxine 5'-phosphate synthase (EC 2.6.99.2). Genes: pdxJ (D0C36_09965, A0A372NR61)
  3-amino-2-oxopropyl phosphate + 1-deoxy-D-xylulose 5-phosphate = pyridoxine 5'-phosphate + phosphate + 2 H2O + H(+) [RHEA:15265]
